One subsystem of EMBL GEMs Shewanella loihica PV 4, a genome-scale metabolic model of Shewanella loihica PV 4: 4 reactions and 2 genes.
The model file names no subsystems; reactions are grouped by the subsystem or pathway that their identifiers have in BiGG, VMH, KEGG or MetaCyc, so a group may be only a fragment of its pathway.

1. Protocatechuate 3 4 dioxygenase, EC 1.13.11.3
   O2 + 3,4-Dihydroxybenzoate => 2 H+ + Cis,cis-Butadiene-1,2,4-tricarboxylate  (cytosol)

2. MUCCY kt, EC 5.5.1.2
   H+ + Cis,cis-Butadiene-1,2,4-tricarboxylate => 4-Carboxymuconolactone  (cytosol)

3. 4CMLCL kt, EC 4.1.1.44
   H+ + 4-Carboxymuconolactone => CO2 + 5-Oxo-4,5-dihydrofuran-2-acetate  (cytosol)
   Genes: WP_011866531.1

4. 3-oxoadipate enol-lactone hydrolase, EC 3.1.1.24
   H2O + 5-Oxo-4,5-dihydrofuran-2-acetate => H+ + 3-Oxoadipate  (cytosol)
   Genes: WP_011865658.1

Genes: WP_011866531.1, WP_011865658.1

Subsystem: Aromatic Compounds Degradation, B Ketoadipate pathway